A KEGG organism pathway
Organism: Luteimonas granuli (Prokaryotes > Bacteria > other Gammaproteobacteria > Luteimonas)
Genes are placed on KEGG's reference pathway by orthology. The organism may not use every step.
Only part of this genome's gene assignments is listed here.

## Reactions
- Palmitoyl-CoA => Hexadecanoic acid. Palmitoyl-CoA + H2O <=> CoA + Hexadecanoic acid (R01274, EC 3.1.2.20). Catalysed by acyl-CoA thioesterase II: tesB (FPZ22_04290).

Name of this pathway: Biosynthesis of unsaturated fatty acids - Luteimonas granuli
KEGG pathway lug01040
Class: Metabolism > Lipid metabolism
